# Neuroactive ligand signaling - Hippoglossus stenolepis (Pacific halibut)
KEGG pathway hsp04082
Organism: Hippoglossus stenolepis (Pacific halibut) (Eukaryotes > Animals > Fishes > other Teleostei)
Projected from a reference pathway through KEGG orthologs, so not all of it need apply to this organism.
Class: Environmental Information Processing > Signaling molecules and interaction

Neuroactive ligand signaling is a process where receptors and ligands on the cell membrane initiate intracellular signaling pathways. It plays a crucial role in the development of various brain disorders.

Interactions and regulation (reference wiring, genes placed by orthology)
- Key: -> activation, -| inhibition, => induced expression, =| repressed expression, --- binding, -+- dissociation, ..> indirect effect, -/- lost interaction, ... state change.
- plcb1l group (plcb1l, plcb3, plcb2, 118099588 [PLCB], 118119037 [PLCB]) is linked to prkcab group (prkcab, prkcg, 118117698 [PRKCA], 118121712 [PRKCB], 118123258 [PRKCB]) via Diacylglycerol
- L-Glutamate is linked to grm1a group (grm1a, grm1b, grm5b, grm5a), grm2a group (grm2a, grm2b, grm3, grm6b, grm6a, grm7, grm8a, 118104438 [GRM4], 118110521 [GRM4], 118111447 [GRM7], 118110256 [GRM8]), grin3a group (grin3a, grin3ba, grin1b, grin1a, grin2aa, grin2bb, grin2ba, grin2ca, 118101047 [GRIN2C], 118113150 [GRIN2D], 118124573 [GRIN2D]), gria1a group (gria1a, gria2b, gria3b, gria4a, gria4b, 118122532 [GRIA1], 118118864 [GRIA2], 118122168 [GRIA3]), grik1a group (grik1a, grik2, grik3, grik4, grik5, 118106683 [GRIK1], 118099814 [GRIK2]) and slc1a1 group (slc1a1, slc1a2a, slc1a2b, slc1a9, slc1a3a, slc1a6, slc1a8b, slc1a7a, slc1a7b, 118098068 [SLC1A3], 118117392 [SLC1A6], 118117872 [SLC1A6], 118121402 [SLC1A7]) (relation type not given)
- grm1a group -> gnas/118104827 [GNAS]
- gnas/118104827 [GNAS] -> adcy2a group (adcy2a, adcy2b, adcy3a, adcy5, adcy7, adcy8, adcy9a, 118118137 [ADCY1], 118120649 [ADCY1], 118099052 [ADCY3], 118110500 [ADCY6], 118110721 [ADCY6], si:dkey-206f10.1, si:ch211-132f19.7, 118123534 [ADCY9])
- adcy2a group is linked to prkacbb group (prkacbb, prkacba, prkacaa, 118123348 [PKA]) via 3',5'-Cyclic AMP
- grm2a group -> gnb5b group (gnb5b, gnb5a, gnai1, gnai3, gnao1b, gnb1b, gnb2, gnb3a, gnb3b, gng3, gng5, gng7, gng10, gngt1, gngt2b, gng13b, gng13a, gng2, gng12a, gng12b, gng8, 118104566 [GNAI], 118104649 [GNAI], 118109947 [GNAI], 118109333 [GNAO], 118110590 [GNB1], 118118600 [GNG4], 118121377 [GNG5], si:dkey-204f11.64, si:ch211-286b5.5, 118123551 [GNG12])
- gnb5b group -| adcy2b group (adcy2a, adcy2b, adcy3a, adcy5, adcy7, adcy8, adcy9a, gabrr3a, 118118137 [ADCY1], 118120649 [ADCY1], 118099052 [ADCY3], 118110500 [ADCY6], 118110721 [ADCY6], si:dkey-206f10.1, si:ch211-132f19.7, 118123534 [ADCY9], 118098273 [GABRR], 118099097 [GABRR], 118099947 [GABRR], 118115877 [GABRR])
- Calcium cation/Sodium cation is linked to grin3a group (relation type not given)
- Sodium cation is linked to gria1a group (relation type not given)
- L-Adrenaline/L-Noradrenaline is linked to adra1d group (adra1d, adra1aa, adra1ab, 118112781 [ADRA1B], 118121959 [ADRA1B]), adrb1/adrb2a/118122415 [ADRB2], adra2a group (adra2a, adra2b, adra2db, adra2c, 118119022 [ADRA2A], 118125911 [ADRA2B], 118102312 [ADRA2C], 118106485 [ADRA2C]) and slc6a2 (relation type not given)
- adra1d group -> gna11b/118120798 [GNA11]
- gna11b/118120798 [GNA11] -> plcb1l group
- adra2a group -> gnb5b group
- gnb5b group -| adcy2a group
- adrb1/adrb2a/118122415 [ADRB2] -> gnas/118104827 [GNAS]
- L-Adrenaline/L-Noradrenaline is linked to slc18a2/118115248 [SLC18A1_2] (relation type not given)
- Sodium cation/Calcium cation is linked to grik1a group (relation type not given)
- L-Glutamate is linked to slc17a6b group (slc17a6b, slc17a6a, slc17a8, slc17a7a, 118100106 [SLC17A6_7_8]) (relation type not given)
- Histamine is linked to hrh1, hrh2a/hrh2b and 118117386 [HRH3]/118120596 [HRH3] (relation type not given)
- 118117386 [HRH3]/118120596 [HRH3] -> gnb5b group
- hrh2a/hrh2b -> gnas/118104827 [GNAS]
- hrh1 -> gna11b/118120798 [GNA11]
- Histamine is linked to slc18a2/118115248 [SLC18A1_2] (relation type not given)
- 4-Aminobutanoate is linked to gabbr1a/gabbr2/118113325 [GABBR], gabrr3a group (gabrr3a, gabra6a, gabra4, gabra2a, gabra5, gabra1, gabra3, gabra6b, gabrb2a, gabrb1, gabrb3, gabrd, gabrg1, gabrg2, gabrzb, gabrb4, 118098273 [GABRR], 118099097 [GABRR], 118099947 [GABRR], 118115877 [GABRR], 118103595 [GABRA], 118112810 [GABRA], 118103594 [GABRB], 118122676 [GABRB], 118103137 [GABRG], 118120613 [GABRG], 118112461 [GABRP]) and slc6a1b group (slc6a1b, slc6a1a, slc6a11b, slc6a11a, slc6a22.2, slc6a13, 118101405 [SLC6A1], 118105723 [SLC6A12], 118118295 [SLC6A12], 118122445 [SLC6A12], 118123688 [SLC6A12], 118123691 [SLC6A12], 118123692 [SLC6A12], 118101404 [SLC6A13], 118101822 [SLC6A13], 118103413 [SLC6A13], 118104610 [SLC6A13], 118105000 [SLC6A13], 118117807 [SLC6A13]) (relation type not given)
- gabbr1a/gabbr2/118113325 [GABBR] -> gnb5b group
- Glycine is linked to glra1 group (glra1, glrbb, glra3, 118118929 [GLRB]) and slc6a5/slc6a9 (relation type not given)
- Cl- is linked to glra1 group (relation type not given)
- 4-Aminobutanoate is linked to slc32a1/118099855 [SLC32A]/118110507 [SLC32A] (relation type not given)
- ATP/ADP/UTP is linked to p2ry1 group (p2ry1, p2ry4, 118111157 [P2RY1], 118111168 [P2RY1], 118111185 [P2RY1], 118111299 [P2RY1], 118111665 [P2RY1], 118106173 [P2RY2], si:dkey-6n21.13, 118106258 [P2RY6]) (relation type not given)
- p2ry1 group -> gna11b/118120798 [GNA11]
- Acetylcholine is linked to chrm3b group (chrm3b, chrm3a, chrm5a, 118099705 [CHRM5]), chrm2a group (chrm2a, chrm4b, 118109253 [CHRM2], 118103176 [CHRM4]) and chrna3 group (chrna3, chrna11, chrna8, chrnb2, chrnb4, chrna6, 118110989 [CHRNA4], 118106543 [CHRNA7], 118109643 [CHRNA7], 118112675 [CHRNA7], 118113546 [CHRNA7], 118101285 [CHRNB2], 118111820 [CHRNB2], 118111816 [CHRNA6]) (relation type not given)
- chrm2a group -> gnb5b group
- chrm3b group -> gna11b/118120798 [GNA11]
- Glycine is linked to slc32a1/118099855 [SLC32A]/118110507 [SLC32A] (relation type not given)
- ADP/UDP-glucose is linked to p2ry12 group (p2ry12, 118106152 [P2RY13], 118106153 [P2RY13], 118106154 [P2RY13], 118106635 [P2RY14], 124851053 [P2RY14]) (relation type not given)
- p2ry12 group -> gnb5b group
- ATP is linked to p2rx2 group (p2rx2, p2rx1, p2rx3a, p2rx3b, p2rx4b, p2rx5, 118105764 [P2RX5]) (relation type not given)
- ATP is linked to adora1b group (adora1b, 118104831 [ADORA1], 118104832 [ADORA1], 118105472 [ADORA1], 118111267 [ADORA1], 118116261 [ADORA3]) (relation type not given)
- adora1b group -> gnas/118104827 [GNAS]
- Adenosine is linked to adora2aa/adora2ab/adora2b (relation type not given)
- adora2aa/adora2ab/adora2b -> gnb5b group
- Sodium cation/Calcium cation is linked to p2rx2 group (relation type not given)
- ache/118101342 [ACHE] is linked to chata/118100677 [CHAT] via Choline
- chata/118100677 [CHAT] is linked to slc18a3b/slc18a3a via Acetylcholine
- Sodium cation/Calcium cation is linked to chrna3 group (relation type not given)
- 118099236 [POMC]/118103571 [POMC]/118124652 [POMC] -> mc4r
- mc4r -> gnas/118104827 [GNAS]
- ATP is linked to slc17a9b/118110467 [SLC17A9] (relation type not given)
- Dopamine is linked to drd1b/118100296 [DRD1]/118111882 [DRD1], drd5a/118100843 [DRD5]/118119175 [DRD5], drd2a group (drd2a, drd2l, drd3, drd4a, drd4b) and slc6a3 (relation type not given)
- drd2a group -> gnb5b group
- gnb5b group -| adcy5
- drd5a/118100843 [DRD5]/118119175 [DRD5] -> gnal group (gnal, gnas, 118098585 [GNAL], 118104827 [GNAS])
- gnal group -> adcy5
- adcy5 is linked to prkacbb group via 3',5'-Cyclic AMP
- Dopamine is linked to slc18a2/118115248 [SLC18A1_2] (relation type not given)
- asip2b/118101529 [AGRP] -| mc4r
- 118099236 [POMC]/118103571 [POMC]/118124652 [POMC] -> ogfr group (ogfr, ogfrl1, oprd1b, oprd1a, oprk1, oprl1, oprm1, 118102407 [OGFR], 118098582 [OPRK1])
- ogfr group -> gnb5b group
- pdyn -> ogfr group
- penka -> ogfr group
- pnocb/pnoca -> ogfr group
- tac1/118113571 [TAC1] -> tacr1a/tacr1b
- tacr1a/tacr1b -> gna11b/118120798 [GNA11]
- Serotonin is linked to htr2cl1/htr2aa/htr2b, htr4 group (htr4, htr6, htr7c, htr7a, 118123539 [HTR4], si:dkey-247m21.3), htr1aa group (htr1aa, htr1b, htr1d, htr1fa, htr1ab, htr5ab, 118099200 [HTR1]), htr3b/118100952 [HTR3]/118121262 [HTR3] and slc6a4a/slc6a4b (relation type not given)
- htr1aa group -> gnb5b group
- htr4 group -> gnas/118104827 [GNAS]
- htr2cl1/htr2aa/htr2b -> gna11b/118120798 [GNA11]
- tac1/118113571 [TAC1] -> tacr2
- tacr2 -> gna11b/118120798 [GNA11]
- tac3b/tac3a -> tacr3l/tacr3a
- tacr3l/tacr3a -> gna11b/118120798 [GNA11]
- Sodium cation is linked to htr3b/118100952 [HTR3]/118121262 [HTR3] (relation type not given)
- Serotonin is linked to slc18a2/118115248 [SLC18A1_2] (relation type not given)

Genes
- 118100677: choline O-acetyltransferase [K00623; EC 2.3.1.6]
- chata (118119151): choline O-acetyltransferase [K00623; EC 2.3.1.6]
- 118101342: crystal protein [K01049; EC 3.1.1.7]
- ache (118102490): acetylcholinesterase [K01049; EC 3.1.1.7]
- 118117698: protein kinase C alpha type isoform X1 [K02677; EC 2.7.11.13]
- prkcab (118123848): protein kinase C alpha type isoform X1 [K02677; EC 2.7.11.13]
- chrm2a (118101957): muscarinic acetylcholine receptor M2a [K04130]
- 118109253: muscarinic acetylcholine receptor M2 [K04130]
- chrm3b (118100152): muscarinic acetylcholine receptor M1 [K04131]
- chrm3a (118118605): muscarinic acetylcholine receptor M3 [K04131]
- 118103176: muscarinic acetylcholine receptor M4 [K04132]
- chrm4b (118109280): muscarinic acetylcholine receptor M4 [K04132]
- 118099705: muscarinic acetylcholine receptor M5 [K04133]
- chrm5a (118116557): muscarinic acetylcholine receptor M5a [K04133]
- adra1aa (118114590): adrenoceptor alpha 1Aa [K04135]
- adra1ab (118125899): alpha-1A adrenergic receptor [K04135]
- 118112781: alpha-1A adrenergic receptor [K04136]
- 118121959: alpha-1A adrenergic receptor [K04136]
- adra1d (118115620): alpha-1D adrenergic receptor [K04137]
- adra2a (118115296): alpha-2A adrenergic receptor [K04138]
- 118119022: alpha-2A adrenergic receptor [K04138]
- adra2b (118115700): alpha-2B adrenergic receptor [K04139]
- 118125911: alpha-2A adrenergic receptor [K04139]
- 118102312: alpha-2 adrenergic receptor [K04140]
- 118106485: alpha-2Db adrenergic receptor-like [K04140]
- adra2db (118111824): alpha-2Db adrenergic receptor [K04140]
- adra2c (118117015): alpha-2C adrenergic receptor [K04140]
- adrb1 (118100373): beta-1 adrenergic receptor [K04141]
- adrb2a (118112622): adrenoceptor beta 2, surface a [K04142]
- 118122415: beta-2 adrenergic receptor [K04142]
- 118100296: D(1) dopamine receptor [K04144]
- 118111882: D(1) dopamine receptor [K04144]
- drd1b (118122664): dopamine receptor D1b [K04144]
- drd2a (118106788): dopamine receptor D2a [K04145]
- drd2l (118113368): dopamine receptor D2 like [K04145]
- drd3 (118098946): D(3) dopamine receptor isoform X1 [K04146]
- drd4a (118109068): dopamine receptor D4a [K04147]
- drd4b (118109213): dopamine receptor D4b [K04147]
- hrh1 (118105014): histamine H1 receptor [K04149]
- hrh2a (118111895): histamine receptor H2a [K04150]
- hrh2b (118122265): histamine receptor H2b [K04150]
- 118117386: histamine H3 receptor [K04151]
- 118120596: histamine H3 receptor [K04151]
- 118099200: 5-hydroxytryptamine receptor 1B [K04153]
- htr1aa (118115593): 5-hydroxytryptamine (serotonin) receptor 1A a [K04153]
- htr1b (118115981): 5-hydroxytryptamine receptor 1B [K04153]
- htr1d (118116519): 5-hydroxytryptamine receptor 1D [K04153]
- htr1fa (118120510): 5-hydroxytryptamine receptor 1F [K04153]
- htr1ab (118125860): 5-hydroxytryptamine (serotonin) receptor 1A b [K04153]
- htr2cl1 (118103027): 5-hydroxytryptamine (serotonin) receptor 2C, G protein-coupled-like 1 [K04157]
- htr2aa (118119633): 5-hydroxytryptamine receptor 2A [K04157]
- htr2b (118120872): 5-hydroxytryptamine receptor 2B [K04157]
- htr4 (118111805): 5-hydroxytryptamine receptor 4 [K04160]
- 118123539: 5-hydroxytryptamine receptor 4 [K04160]
- si:dkey-247m21.3 (118125415): 5-hydroxytryptamine receptor 4 [K04160]
- htr5ab (118098661): 5-hydroxytryptamine (serotonin) receptor 5A, genome duplicate b [K04161]
- htr6 (118110654): 5-hydroxytryptamine receptor 6 [K04162]
- htr7c (118114506): 5-hydroxytryptamine receptor 7 [K04163]
- htr7a (118119092): 5-hydroxytryptamine receptor 7 [K04163]
- mc4r (118098583): melanocortin receptor 4 [K04202]
- oprd1b (118113304): opioid receptor, delta 1b [K04213]
- oprd1a (118124337): opioid receptor, delta 1a [K04213]
- 118098582: delta-type opioid receptor [K04214]
- oprk1 (118117237): kappa-type opioid receptor [K04214]
- oprm1 (118118598): mu-type opioid receptor [K04215]
- oprl1 (118111668): nociceptin receptor [K04216]
- tacr1a (118114968): tachykinin receptor 1a [K04222]
- tacr1b (118125370): LOW QUALITY PROTEIN: tachykinin receptor 1b [K04222]
- tacr2 (118114469): substance-K receptor [K04223]
- tacr3l (118099906): tachykinin receptor 3-like [K04224]
- tacr3a (118121957): tachykinin receptor 3a [K04224]
- 118104831: adenosine receptor A1 [K04265]
- 118104832: adenosine receptor A1 isoform X1 [K04265]
- 118105472: adenosine receptor A1-like isoform X1 [K04265]
- adora1b (118110485): adenosine receptor A1b [K04265]
- 118111267: adenosine receptor A1 isoform X2 [K04265]
- adora2aa (118115640): adenosine A2a receptor a [K04266]
- adora2ab (118125549): adenosine A2a receptor b [K04266]
- adora2b (118121711): adenosine receptor A2b [K04267]
- 118116261: histamine H2 receptor [K04268]
- 118106173: P2Y purinoceptor 2 [K04269]
- p2ry1 (118106488): P2Y purinoceptor 1 [K04270]
- 118111157: P2Y purinoceptor 1-like [K04270]
- 118111168: P2Y purinoceptor 1-like [K04270]
- 118111185: P2Y purinoceptor 1-like [K04270]
- 118111299: P2Y purinoceptor 1 [K04270]
- 118111665: P2Y purinoceptor 1-like [K04270]
- si:dkey-6n21.13 (118102697): P2Y purinoceptor 3 [K04271]
- p2ry4 (118112057): P2Y purinoceptor 4 [K04271]
- 118106258: P2Y purinoceptor 3 isoform X1 [K04272]
- p2ry12 (118106151): P2Y purinoceptor 12 [K04298]
- 118106635: P2Y purinoceptor 14 [K04299]
- 124851053: P2Y purinoceptor 14 [K04299]
- prkacbb (118117870): protein kinase, cAMP-dependent, catalytic, beta b isoform X1 [K04345; EC 2.7.11.11]
- prkacba (118121305): protein kinase, cAMP-dependent, catalytic, beta a isoform X1 [K04345; EC 2.7.11.11]
- prkacaa (118123233): protein kinase, cAMP-dependent, catalytic, alpha, genome duplicate a isoform X1 [K04345; EC 2.7.11.11]
- 118123348: cAMP-dependent protein kinase catalytic subunit alpha [K04345; EC 2.7.11.11]
- gng12a (118118268): guanine nucleotide-binding protein G(I)/G(S)/G(O) subunit gamma-12a [K04347]
- gng12b (118121005): guanine nucleotide-binding protein G(I)/G(S)/G(O) subunit gamma-12 isoform X1 [K04347]
- 118123551: guanine nucleotide-binding protein G(I)/G(S)/G(O) subunit gamma-7 [K04347]
- 118109333: guanine nucleotide-binding protein G(o) subunit alpha [K04534]
- gnao1b (118109946): guanine nucleotide-binding protein G(o) subunit alpha [K04534]
- gnb1b (118104727): guanine nucleotide-binding protein G(I)/G(S)/G(T) subunit beta-1 [K04536]
- 118110590: guanine nucleotide-binding protein G(I)/G(S)/G(T) subunit beta-1 [K04536]
- gnb2 (118121929): guanine nucleotide-binding protein G(I)/G(S)/G(T) subunit beta-2 [K04537]
- gnb5b (118108319): guanine nucleotide-binding protein subunit beta-5 [K04539]
- gnb5a (118109477): guanine nucleotide-binding protein subunit beta-5 [K04539]
- gng3 (118122255): guanine nucleotide-binding protein G(I)/G(S)/G(O) subunit gamma-3 [K04540]
- 118118600: guanine nucleotide-binding protein G(I)/G(S)/G(O) subunit gamma-4 [K04541]
- gng5 (118117553): guanine nucleotide-binding protein G(I)/G(S)/G(O) subunit gamma-5 [K04542]
- 118121377: guanine nucleotide-binding protein G(I)/G(S)/G(O) subunit gamma-5 [K04542]
- si:dkey-204f11.64 (118122786): guanine nucleotide-binding protein G(I)/G(S)/G(O) subunit gamma-5 [K04542]
- gng7 (118116752): guanine nucleotide-binding protein G(I)/G(S)/G(O) subunit gamma-7 [K04543]
- gng8 (118121865): guanine nucleotide-binding protein G(I)/G(S)/G(O) subunit gamma-8 [K04544]
- gng10 (118098026): guanine nucleotide-binding protein G(I)/G(S)/G(O) subunit gamma-10 [K04545]
- si:ch211-286b5.5 (118118731): guanine nucleotide-binding protein G(I)/G(S)/G(O) subunit gamma-10 [K04545]
- gng13b (118122891): guanine nucleotide-binding protein G(I)/G(S)/G(O) subunit gamma-13 [K04547]
- gng13a (118125391): guanine nucleotide-binding protein G(I)/G(S)/G(O) subunit gamma-13 [K04547]
- gngt1 (118124828): guanine nucleotide-binding protein G(T) subunit gamma-T1 [K04548]
- gngt2b (118100770): guanine nucleotide-binding protein G(I)/G(S)/G(O) subunit gamma-T2 [K04549]
- grm1a (118099176): metabotropic glutamate receptor 1 isoform X1 [K04603]
- grm1b (118116980): metabotropic glutamate receptor 1b isoform X1 [K04603]
- grm5b (118106627): metabotropic glutamate receptor 5b [K04604]
- grm5a (118122667): glutamate receptor, metabotropic 5a [K04604]
- grm2a (118102633): glutamate receptor, metabotropic 2a isoform X1 [K04605]
- grm2b (118104839): glutamate receptor, metabotropic 2b [K04605]
- grm3 (118110173): metabotropic glutamate receptor 3 [K04606]
- 118104438: metabotropic glutamate receptor 4 [K04607]
- 118110521: metabotropic glutamate receptor 4 isoform X1 [K04607]
- grm6b (118104935): glutamate receptor, metabotropic 6b [K04608]
- grm6a (118111599): LOW QUALITY PROTEIN: glutamate receptor, metabotropic 6a [K04608]
- grm7 (118105430): metabotropic glutamate receptor 7 isoform X1 [K04609]
- 118111447: metabotropic glutamate receptor 7 isoform X1 [K04609]
- grm8a (118102017): glutamate receptor, metabotropic 8a isoform X1 [K04610]
- 118110256: metabotropic glutamate receptor 8 [K04610]
- 118113325: gamma-aminobutyric acid type B receptor subunit 2 [K04615]
- gabbr1a (118113497): gamma-aminobutyric acid type B receptor subunit 1 [K04615]
- gabbr2 (118125252): gamma-aminobutyric acid type B receptor subunit 2 isoform X1 [K04615]
- gnai1 (118101688): guanine nucleotide-binding protein G(i) subunit alpha-1 [K04630]
- 118104566: guanine nucleotide-binding protein G(i) subunit alpha-2 [K04630]
- 118104649: guanine nucleotide-binding protein G(i) subunit alpha-2 [K04630]
- 118109947: guanine nucleotide-binding protein G(i) subunit alpha-1 [K04630]
- gnai3 (118110934): guanine nucleotide-binding protein G(i) subunit alpha [K04630]
- 118104827: guanine nucleotide-binding protein G(s) subunit alpha [K04632]
- gnas (118110913): guanine nucleotide-binding protein G(s) subunit alpha [K04632]
- 118098585: guanine nucleotide-binding protein G(olf) subunit alpha [K04633]
- gnal (118117547): guanine nucleotide-binding protein G(olf) subunit alpha [K04633]
- gna11b (118116483): guanine nucleotide-binding protein subunit alpha-11 [K04635]
- 118120798: guanine nucleotide-binding protein subunit alpha-11 [K04635]
- chrna3 (118109178): neuronal acetylcholine receptor subunit alpha-3 [K04805]
- 118110989: neuronal acetylcholine receptor subunit alpha-2 [K04806]
- chrna6 (118101277): neuronal acetylcholine receptor subunit alpha-6 [K04808]
- 118111816: neuronal acetylcholine receptor subunit alpha-3 [K04808]
- 118106543: neuronal acetylcholine receptor subunit alpha-7 [K04809]
- 118109643: neuronal acetylcholine receptor subunit alpha-7 [K04809]
- 118112675: neuronal acetylcholine receptor subunit alpha-7 [K04809]
- 118113546: neuronal acetylcholine receptor subunit alpha-7 [K04809]
- chrna11 (118125216): cholinergic receptor, nicotinic, alpha 11 [K04809]
- chrna8 (118125716): neuronal acetylcholine receptor subunit alpha-7 [K04809]
- 118101285: neuronal acetylcholine receptor subunit beta-2 isoform X1 [K04813]
- 118111820: neuronal acetylcholine receptor subunit beta-2 [K04813]
- chrnb2 (118113464): neuronal acetylcholine receptor subunit beta-2 [K04813]
- chrnb4 (118109232): neuronal acetylcholine receptor subunit beta-4 [K04815]
- 118100952: 5-hydroxytryptamine receptor 3A-like [K04819]
- 118121262: LOW QUALITY PROTEIN: uncharacterized protein LOC118121262 [K04819]
- htr3b (118122497): 5-hydroxytryptamine receptor 3B [K04819]
- 118101405: sodium- and chloride-dependent GABA transporter 1 [K05034]
- slc6a1b (118105121): sodium- and chloride-dependent GABA transporter 1b [K05034]
- slc6a1a (118111632): sodium- and chloride-dependent GABA transporter 1a [K05034]
- slc6a2 (118112270): sodium-dependent noradrenaline transporter [K05035]
- slc6a3 (118113106): sodium-dependent dopamine transporter [K05036]
- slc6a4a (118106739): solute carrier family 6 member 4a [K05037]
- slc6a4b (118115200): solute carrier family 6 member 4b [K05037]
- slc6a5 (118104792): sodium- and chloride-dependent glycine transporter 2 isoform X2 [K05038]
- slc6a9 (118117338): sodium- and chloride-dependent glycine transporter 1 isoform X1 [K05038]
- slc6a11b (118105120): sodium- and chloride-dependent GABA transporter 3 [K05044]
- slc6a11a (118105187): solute carrier family 6 member 11a isoform X1 [K05045]
- 118105723: sodium- and chloride-dependent GABA transporter 2 [K05045]
- 118118295: sodium- and chloride-dependent betaine transporter [K05045]
- 118122445: sodium- and chloride-dependent GABA transporter 2 [K05045]
- 118123688: LOW QUALITY PROTEIN: sodium- and chloride-dependent GABA transporter 2-like [K05045]
- 118123691: sodium- and chloride-dependent GABA transporter 2 [K05045]
- 118123692: sodium- and chloride-dependent betaine transporter isoform X1 [K05045]
- 118101404: sodium- and chloride-dependent betaine transporter isoform X1 [K05046]
- 118101822: sodium- and chloride-dependent GABA transporter 2 [K05046]
- 118103413: sodium- and chloride-dependent GABA transporter 2 isoform X1 [K05046]
- 118104610: sodium- and chloride-dependent GABA transporter 2-like [K05046]
- slc6a22.2 (118104653): solute carrier family 6 member 22, tandem duplicate 2 [K05046]
- 118105000: sodium- and chloride-dependent GABA transporter 2 [K05046]
- slc6a13 (118109418): sodium- and chloride-dependent GABA transporter 2 [K05046]
- 118117807: sodium- and chloride-dependent GABA transporter 2-like [K05046]
- 118103595: gamma-aminobutyric acid receptor subunit alpha-5 [K05175]
- gabra6a (118111904): gamma-aminobutyric acid receptor subunit alpha-6a [K05175]
- gabra4 (118112287): gamma-aminobutyric acid receptor subunit alpha-4 [K05175]
- 118112810: gamma-aminobutyric acid receptor subunit alpha-2 [K05175]
- gabra2a (118115920): gamma-aminobutyric acid receptor subunit alpha-2 [K05175]
- gabra5 (118121507): gamma-aminobutyric acid receptor subunit alpha-5 isoform X1 [K05175]
- gabra1 (118122673): gamma-aminobutyric acid receptor subunit alpha-1 [K05175]
- gabra3 (118122681): gamma-aminobutyric acid receptor subunit alpha-3 isoform X1 [K05175]
- gabra6b (118122691): gamma-aminobutyric acid receptor subunit alpha-6 [K05175]
- 118103594: gamma-aminobutyric acid receptor subunit beta-3 isoform X1 [K05181]
- gabrb2a (118111902): gamma-aminobutyric acid receptor subunit beta-2a [K05181]
- gabrb1 (118116185): gamma-aminobutyric acid receptor subunit beta-1 [K05181]
- gabrb3 (118121506): gamma-aminobutyric acid receptor subunit beta-3 isoform X1 [K05181]
- 118122676: gamma-aminobutyric acid receptor subunit beta-2 [K05181]
- gabrd (118111433): gamma-aminobutyric acid receptor subunit delta isoform X1 [K05184]
- 118103137: gamma-aminobutyric acid receptor subunit gamma-3 [K05186]
- gabrg1 (118115897): gamma-aminobutyric acid receptor subunit gamma-1 [K05186]
- 118120613: gamma-aminobutyric acid receptor subunit gamma-3 [K05186]
- gabrg2 (118122645): gamma-aminobutyric acid receptor subunit gamma-2 isoform X1 [K05186]
- 118112461: gamma-aminobutyric acid receptor subunit pi isoform X2 [K05189]
- gabrzb (118119520): gamma-aminobutyric acid receptor subunit pi [K05189]
- 118098273: LOW QUALITY PROTEIN: gamma-aminobutyric acid receptor subunit rho-3 [K05190]
- 118099097: gamma-aminobutyric acid receptor subunit rho-1 isoform X1 [K05190]
- 118099947: gamma-aminobutyric acid receptor subunit rho-2 isoform X1 [K05190]
- 118115877: gamma-aminobutyric acid receptor subunit rho-1 isoform X1 [K05190]
- gabrr3a (118122655): gamma-aminobutyric acid receptor subunit rho-3a [K05190]
- gabrb4 (118122700): gamma-aminobutyric acid receptor subunit beta-4 isoform X1 [K05192]
- glra1 (118112770): glycine receptor subunit alphaZ1 isoform X1 [K05193]
- glra3 (118099986): glycine receptor subunit alpha-3 isoform X1 [K05195]
- glrbb (118111855): glycine receptor, beta b isoform X1 [K05196]
- 118118929: glycine receptor subunit beta isoform X1 [K05196]
- gria1a (118112551): LOW QUALITY PROTEIN: glutamate receptor 1a [K05197]
- 118122532: glutamate receptor 1 isoform X1 [K05197]
- gria2b (118112618): glutamate receptor 2b isoform X1 [K05198]
- 118118864: glutamate receptor 2 isoform X1 [K05198]
- gria3b (118112137): glutamate receptor 3b isoform X1 [K05199]
- 118122168: glutamate receptor 3 isoform X1 [K05199]
- gria4a (118106341): glutamate receptor 4a isoform X1 [K05200]
- gria4b (118122526): glutamate receptor 4b isoform X1 [K05200]
- 118106683: glutamate receptor ionotropic, kainate 1 isoform X1 [K05201]
- grik1a (118122512): glutamate receptor ionotropic, kainate 1 isoform X1 [K05201]
- 118099814: glutamate receptor ionotropic, kainate 2 isoform X2 [K05202]
- grik2 (118114063): glutamate receptor ionotropic, kainate 2 isoform X1 [K05202]
- grik3 (118114214): glutamate receptor ionotropic, kainate 3 [K05203]
- grik4 (118106698): glutamate receptor ionotropic, kainate 4 [K05204]
- grik5 (118114216): glutamate receptor ionotropic, kainate 5 isoform X1 [K05205]
- grin1b (118114678): glutamate receptor ionotropic, NMDA 1b [K05208]
- grin1a (118125668): glutamate receptor ionotropic, NMDA 1a isoform X1 [K05208]
- grin2aa (118123797): glutamate receptor ionotropic, NMDA 2A [K05209]
- grin2bb (118100768): glutamate receptor, ionotropic, N-methyl D-aspartate 2B, genome duplicate b [K05210]
- grin2ba (118123160): glutamate receptor ionotropic, NMDA 2B [K05210]
- 118101047: glutamate receptor ionotropic, NMDA 2C [K05211]
- grin2ca (118122797): glutamate receptor, ionotropic, N-methyl D-aspartate 2Ca [K05211]
- 118113150: glutamate receptor ionotropic, NMDA 2D [K05212]
- 118124573: serine/arginine repetitive matrix protein 2-like [K05212]
- grin3a (118125375): glutamate receptor ionotropic, NMDA 3A [K05213]
- grin3ba (118115930): glutamate receptor ionotropic, NMDA 3B [K05214]
- p2rx1 (118121704): P2X purinoceptor 1 isoform X1 [K05215]
- p2rx2 (118115333): P2X purinoceptor 2 [K05216]
- p2rx3a (118112299): P2X purinoceptor 3a [K05217]
- p2rx3b (118119043): P2X purinoceptor 3b [K05217]
- p2rx4b (118114978): P2X purinoceptor 4b [K05218]
- 118105764: P2X purinoceptor 5 [K05219]
- p2rx5 (118121943): P2X purinoceptor 5 [K05219]
- 118099236: pro-opiomelanocortin [K05228]
- 118103571: pro-opiomelanocortin-like [K05228]
- 118124652: pro-opiomelanocortin [K05228]
- 118101529: agouti related protein [K05231]
- asip2b (118117985): agouti related protein [K05231]
- 118113571: protachykinin [K05239]
- tac1 (118124874): protachykinin-1 isoform X1 [K05239]
- tac3b (118105512): tachykinin-3b [K05240]
- tac3a (118111592): tachykinin-3a [K05240]
- slc1a1 (118102205): excitatory amino acid transporter 3 [K05612]
- slc1a2a (118105955): excitatory amino acid transporter 2a isoform X1 [K05613]
- slc1a2b (118109675): excitatory amino acid transporter 2b isoform X2 [K05613]
- slc1a9 (118123986): solute carrier family 1 member 9 [K05613]
- 118098068: excitatory amino acid transporter 1 [K05614]
- slc1a3a (118115571): solute carrier family 1 member 3a [K05614]
- 118117392: excitatory amino acid transporter 1-like [K05617]
- 118117872: LOW QUALITY PROTEIN: excitatory amino acid transporter 1-like [K05617]
- slc1a6 (118121566): excitatory amino acid transporter 4 isoform X1 [K05617]
- slc1a8b (118116375): solute carrier family 1 member 8b [K05618]
- slc1a7a (118118432): solute carrier family 1 member 7a [K05618]
- slc1a7b (118120935): solute carrier family 1 member 7b [K05618]
- 118121402: excitatory amino acid transporter 5 [K05618]
- 118100843: D(5)-like dopamine receptor [K05840]
- drd5a (118104713): D(1B) dopamine receptor [K05840]
- 118119175: D(1)-like dopamine receptor [K05840]
- 118099588: 1-phosphatidylinositol 4,5-bisphosphate phosphodiesterase beta-4 isoform X1 [K05858; EC 3.1.4.11]
- plcb1l (118099902): 1-phosphatidylinositol 4,5-bisphosphate phosphodiesterase beta-1 isoform X1 [K05858; EC 3.1.4.11]
- plcb3 (118102520): 1-phosphatidylinositol 4,5-bisphosphate phosphodiesterase beta-3 [K05858; EC 3.1.4.11]
- plcb2 (118116696): 1-phosphatidylinositol 4,5-bisphosphate phosphodiesterase beta-2 [K05858; EC 3.1.4.11]
- 118119037: 1-phosphatidylinositol 4,5-bisphosphate phosphodiesterase beta-1-like [K05858; EC 3.1.4.11]
- gnb3a (118113222): guanine nucleotide-binding protein G(I)/G(S)/G(T) subunit beta-3 [K07825]
- gnb3b (118124643): guanine nucleotide-binding protein G(I)/G(S)/G(T) subunit beta-3 [K07825]
- gng2 (118116760): guanine nucleotide-binding protein G(I)/G(S)/G(O) subunit gamma-2 [K07826]
- 118118137: adenylate cyclase type 1 isoform X1 [K08041; EC 4.6.1.1]
- 118120649: adenylate cyclase type 1 isoform X2 [K08041; EC 4.6.1.1]
- adcy2a (118114339): adenylate cyclase type 2 isoform X2 [K08042; EC 4.6.1.1]
- adcy2b (118125234): adenylate cyclase type 2b isoform X1 [K08042; EC 4.6.1.1]
- 118099052: adenylate cyclase type 3-like [K08043; EC 4.6.1.1]
- adcy3a (118113773): adenylate cyclase type 3 [K08043; EC 4.6.1.1]
- adcy5 (118119955): adenylate cyclase type 5 isoform X1 [K08045; EC 4.6.1.1]
- 118110500: adenylate cyclase type 6 [K08046; EC 4.6.1.1]
- 118110721: adenylate cyclase type 6 [K08046; EC 4.6.1.1]
- adcy7 (118106353): adenylate cyclase type 7 isoform X1 [K08047; EC 4.6.1.1]
- si:dkey-206f10.1 (118099234): adenylate cyclase type 8 isoform X1 [K08048; EC 4.6.1.1]
- si:ch211-132f19.7 (118103313): adenylate cyclase type 8 [K08048; EC 4.6.1.1]
- adcy8 (118118361): adenylate cyclase type 8 isoform X1 [K08048; EC 4.6.1.1]
- adcy9a (118120272): adenylate cyclase type 9 [K08049; EC 4.6.1.1]
- 118123534: adenylate cyclase type 9 [K08049; EC 4.6.1.1]
- 118115248: chromaffin granule amine transporter [K08155]
- slc18a2 (118118565): synaptic vesicular amine transporter [K08155]
- 118106152: P2Y purinoceptor 13 [K08388]
- 118106153: P2Y purinoceptor 13-like [K08388]
- 118106154: P2Y purinoceptor 13 [K08388]
- 118100106: vesicular glutamate transporter 1 [K12302]
- slc17a6b (118109012): vesicular glutamate transporter 2.1 [K12302]
- slc17a6a (118109469): vesicular glutamate transporter 2.2 [K12302]
- slc17a8 (118109740): vesicular glutamate transporter 3 [K12302]
- slc17a7a (118123857): solute carrier family 17 member 7a [K12302]
- 118110467: solute carrier family 17 member 9 [K12303]
- slc17a9b (118111133): solute carrier family 17 member 9b [K12303]
- 118100232: high affinity choline transporter 1 [K14387]
- 118101794: LOW QUALITY PROTEIN: high-affinity choline transporter 1-like [K14387]
- 118109284: high-affinity choline transporter 1 [K14387]
- slc5a7a (118110090): high-affinity choline transporter 1 [K14387]
- 118110723: high-affinity choline transporter 1-like [K14387]
- 118111886: high-affinity choline transporter 1 [K14387]
- 118118890: LOW QUALITY PROTEIN: high-affinity choline transporter 1-like [K14387]
- 118119258: high-affinity choline transporter 1 [K14387]
- 118119288: high-affinity choline transporter 1 isoform X1 [K14387]
- 118120393: high affinity choline transporter 1 [K14387]
- 118120554: high-affinity choline transporter 1 [K14387]
- 118121652: high affinity choline transporter 1 [K14387]
- slc18a3b (118100712): probable vesicular acetylcholine transporter-B [K14636]
- slc18a3a (118119177): probable vesicular acetylcholine transporter-A [K14636]
- 118099855: vesicular inhibitory amino acid transporter-like [K15015]
- slc32a1 (118103390): vesicular inhibitory amino acid transporter [K15015]
- 118110507: vesicular inhibitory amino acid transporter [K15015]
- pdyn (118111212): proenkephalin-B [K15840]
- penka (118117960): proenkephalin a [K18832]
- 118121712: protein kinase C beta type isoform X1 [K19662; EC 2.7.11.13]
- 118123258: protein kinase C beta type isoform X1 [K19662; EC 2.7.11.13]
- prkcg (118113177): protein kinase C alpha type [K19663; EC 2.7.11.13]
- pnocb (118099545): prepronociceptin b [K25696]
- pnoca (118110366): prepronociceptin [K25696]
- 118102407: opioid growth factor receptor [K27951]
- ogfr (118110792): opioid growth factor receptor [K27951]
- ogfrl1 (118119376): opioid growth factor receptor [K27951]
